Clusters of the STRING functional association network
Organism: Streptococcus equinus

Mixed, incl. Bacterial regulatory proteins, tetR family, and Domain of unknown function (DUF4767): ARC33411.1, ARC33426.1, ARC33427.1, ARC33660.1, ARC34026.1, ARC34028.1, cutC, ARC34030.1, ARC34031.1, A6J79_06310
Bacterial regulatory proteins, tetR family: ARC33426.1, ARC33427.1, ARC33660.1, ARC34028.1, A6J79_06310
Mixed, incl. 50S ribosome-binding GTPase, and RNA helicase activity: obgE, map, cshA, cshB, ARC33620.1, ARC33655.1, ARC33881.1, engB, ARC34366.1, ARC34443.1, ARC34699.1
Mixed, incl. Two-component system, and WYL domain: ARC33006.1, ARC33008.1, ARC33018.1, ARC33019.1, ARC33027.1, ARC33028.1, ARC33169.1, ARC33170.1, ARC33171.1, ARC33199.1, ARC33200.1, A6J79_01370, ARC33202.1, ARC33204.1, ARC33206.1, ARC33207.1, ARC33208.1, ARC33209.1, ARC33210.1, ARC33293.1, ARC33294.1, ARC33295.1, ARC33296.1, ARC33297.1, A6J79_02715, ARC33424.1, ARC33425.1, ARC33498.1, ARC33499.1, A6J79_04065, ARC33826.1, ARC33827.1, A6J79_05605, A6J79_07985, ARC34336.1, A6J79_09290, A6J79_09300, ARC34572.1, ARC34573.1, ARC34574.1, ARC34577.1
Two-component system, and WYL domain: ARC33018.1, ARC33019.1, ARC33027.1, ARC33028.1, ARC33169.1, ARC33170.1, ARC33171.1, ARC33199.1, ARC33200.1, ARC33293.1, ARC33294.1, ARC33295.1, ARC33296.1, ARC33297.1, ARC33826.1, ARC33827.1, A6J79_07985, ARC34336.1, A6J79_09290, A6J79_09300, ARC34572.1, ARC34573.1, ARC34574.1, ARC34577.1
Two-component system: ARC33018.1, ARC33019.1, ARC33169.1, ARC33170.1, ARC33171.1, ARC33199.1, ARC33200.1, ARC33293.1, ARC33294.1, ARC33295.1, ARC33296.1, ARC33297.1, ARC33826.1, ARC33827.1, A6J79_07985, ARC34336.1, ARC34577.1
LytTr DNA-binding domain, and Histidine kinase-like ATPases: ARC33018.1, ARC33019.1, ARC33169.1, ARC33170.1, ARC33293.1, ARC33294.1, ARC33295.1, ARC33296.1, ARC33297.1, ARC33826.1, ARC33827.1, ARC34336.1
LytTr DNA-binding domain, and Histidine kinase-like ATPases: ARC33018.1, ARC33019.1, ARC33826.1, ARC33827.1, ARC34336.1
Mixed, incl. RNA helicase activity, and Peptidyl-proline modification: cshB, ARC33620.1, ARC33655.1, ARC33881.1, engB
Mixed, incl. GHKL domain, and Molecular transducer activity: ARC33293.1, ARC33294.1, ARC33295.1, ARC33296.1, ARC33297.1
ABC-2 family transporter protein, and Acetyltransferase (GNAT) domain: A6J79_09290, A6J79_09300, ARC34572.1, ARC34573.1, ARC34574.1
Mixed, incl. LytTr DNA-binding domain, and ABC-2 type transporter: A6J79_01370, ARC33202.1, ARC33204.1, ARC33206.1, ARC33207.1, ARC33208.1, ARC33209.1, ARC33210.1, A6J79_02715, ARC33424.1, ARC33425.1, ARC33498.1, ARC33499.1
Mixed, incl. Lytic transglycosylase activity, and Carboxypeptidase: ARC33206.1, ARC33207.1, ARC33208.1, ARC33209.1, ARC33210.1
Mixed, incl. Positive regulation of RNA metabolic process, and Protein of unknown function (DUF3021): A6J79_02715, ARC33424.1, ARC33425.1, ARC33498.1, ARC33499.1
Mostly uncharacterized, incl. Nucleoplasm, and DNA/RNA non-specific endonuclease: ARC32959.1, ARC32960.1, ARC32961.1, A6J79_06570, ARC34082.1, ARC34083.1, ARC34252.1, ARC34254.1, ARC34255.1, ARC34663.1, ARC34664.1, ARC34665.1, ARC34667.1
Mixed, incl. Nucleoplasm, and Protein of unknown function (DUF3114): ARC32959.1, ARC32960.1, ARC32961.1, ARC34663.1, ARC34664.1, ARC34665.1, ARC34667.1
Mixed, incl. DNA/RNA non-specific endonuclease, and Purine nucleoside triphosphate catabolic process: A6J79_06570, ARC34082.1, ARC34083.1, ARC34252.1, ARC34254.1, ARC34255.1
Mixed, incl. Signal, and Glycosyl transferase family 2: ARC33021.1, ARC33022.1, ARC33048.1, ARC33050.1, A6J79_00655, ARC33073.1, ARC34734.1, ARC33074.1, ARC33076.1, ARC33282.1, ARC33283.1, ARC33722.1, ARC33895.1, ARC34033.1, ARC34034.1, ARC34141.1, ARC34142.1, ARC34143.1, ARC34161.1, ARC34162.1, ARC34163.1, ARC34165.1, ARC34166.1, ARC34765.1, ARC34167.1, ARC34168.1, ARC34180.1, ARC34181.1, ARC34182.1, ARC34183.1, ARC34224.1, ARC34244.1, ARC34245.1, ARC34246.1, ARC34247.1, A6J79_07505, ARC34769.1, ARC34249.1, ARC34250.1, ARC34344.1, ARC34345.1, ARC34346.1, tatC, ARC34348.1, A6J79_08390, hemH, ARC34409.1, ARC34410.1, trmFO, ARC34568.1, ARC34604.1
Mostly uncharacterized, incl. VTC domain, and Cellulose binding: ARC33021.1, ARC33022.1, ARC33048.1, ARC33050.1, ARC33282.1, ARC33283.1, ARC33722.1, ARC33895.1, ARC34033.1, ARC34034.1, ARC34141.1, ARC34142.1, ARC34143.1, ARC34180.1, ARC34181.1, ARC34182.1, ARC34183.1, ARC34224.1, ARC34244.1, ARC34245.1, ARC34246.1, ARC34247.1, A6J79_07505, ARC34769.1, ARC34249.1, ARC34250.1, ARC34344.1, ARC34345.1, ARC34346.1, tatC, ARC34348.1, A6J79_08390, hemH, ARC34409.1, ARC34410.1, trmFO, ARC34568.1, ARC34604.1
Mostly uncharacterized, incl. VTC domain, and Cellulose binding: ARC33050.1, ARC33282.1, ARC33283.1, ARC33722.1, ARC34033.1, ARC34034.1, ARC34141.1, ARC34142.1, ARC34143.1, ARC34180.1, ARC34181.1, ARC34182.1, ARC34183.1, ARC34224.1, ARC34244.1, ARC34245.1, ARC34246.1, ARC34247.1, A6J79_07505, ARC34769.1, ARC34249.1, ARC34250.1, trmFO, ARC34604.1
Mixed, incl. VTC domain, and Cellulose binding: ARC33050.1, ARC34033.1, ARC34034.1, ARC34180.1, ARC34181.1, ARC34182.1, ARC34183.1, ARC34224.1, ARC34244.1, ARC34245.1, ARC34246.1, ARC34247.1, A6J79_07505, ARC34769.1, ARC34249.1, ARC34250.1, ARC34604.1
Mixed, incl. VTC domain, and Domain of unknown function (DUF4956): ARC34244.1, ARC34245.1, ARC34246.1, ARC34247.1, A6J79_07505, ARC34769.1, ARC34249.1, ARC34250.1
Cellulose binding, and VTC domain: ARC34180.1, ARC34181.1, ARC34182.1, ARC34183.1, ARC34604.1
Putative esterase, and Benzene-containing compound metabolic process: ARC33722.1, ARC34141.1, ARC34142.1, ARC34143.1, trmFO
Mixed, incl. TAT protein transport complex, and Iron ion transmembrane transport: ARC33021.1, ARC33022.1, ARC33048.1, ARC33895.1, ARC34344.1, ARC34345.1, ARC34346.1, tatC, ARC34348.1, ARC34568.1
TAT protein transport complex, and Iron ion transmembrane transport: ARC34344.1, ARC34345.1, ARC34346.1, tatC, ARC34348.1
Mixed, incl. Glycosyl transferase family 2, and Heme: A6J79_00655, ARC33073.1, ARC34734.1, ARC33074.1, ARC33076.1, ARC34161.1, ARC34162.1, ARC34163.1, ARC34165.1, ARC34166.1, ARC34765.1, ARC34167.1, ARC34168.1
Mixed, incl. Heme, and Aminobenzoate degradation: ARC34162.1, ARC34163.1, ARC34165.1, ARC34166.1, ARC34765.1
Mixed, incl. GtrA-like protein, and Lactose metabolic process: A6J79_00655, ARC33073.1, ARC34734.1, ARC33074.1, ARC33076.1
Mixed, incl. NADPH-dependent FMN reductase, and Carbonate dehydratase activity: ARC33149.1, ARC33150.1, ARC33303.1, ARC34749.1, radA, ARC33305.1, ARC33307.1, ARC33308.1, ARC33309.1, ARC33310.1, ARC33508.1, ARC33509.1, ARC33510.1, ARC33511.1, ARC34040.1, ARC34041.1, ARC34046.1, ARC34047.1, ARC34048.1, ARC34049.1, ARC34370.1, ARC34371.1, ARC34373.1, ARC34374.1
Mixed, incl. Transglycosylase associated protein, and CsbD-like: ARC33508.1, ARC33509.1, ARC33510.1, ARC34040.1, ARC34041.1, ARC34046.1, ARC34047.1, ARC34048.1, ARC34049.1, ARC34370.1, ARC34371.1, ARC34373.1, ARC34374.1
Mixed, incl. CsbD-like, and PAS domain: ARC34040.1, ARC34041.1, ARC34370.1, ARC34371.1, ARC34373.1, ARC34374.1
Ribosomal small subunit biogenesis, and tRNA pseudouridine synthesis: rimP, ARC33730.1, ARC33731.1, rbfA, truB
Mixed, incl. NADPH-dependent FMN reductase, and Carbonate dehydratase activity: ARC33149.1, ARC33150.1, ARC33303.1, ARC34749.1, radA, ARC33305.1, ARC33307.1, ARC33308.1, ARC33309.1, ARC33310.1, ARC33511.1
NADPH-dependent FMN reductase, and Ketone biosynthetic process: ARC33307.1, ARC33308.1, ARC33309.1, ARC33310.1, ARC33511.1
Mixed, incl. Sortase domain, and L-phosphoserine phosphatase activity: ARC33548.1, srtB, ARC33550.1, ARC33551.1, ARC33552.1, ARC33553.1, ARC33555.1
Mixed, incl. Terpenoid backbone biosynthesis, and Penicillinase repressor: ARC33059.1, ARC33060.1, ARC33061.1, ARC33542.1, ARC33543.1, mvk, mvaD, ARC33930.1, fni, ARC33945.1, ARC33946.1, ARC33947.1, ARC33948.1, ARC33949.1, ARC34020.1, ARC34021.1, ARC34022.1, cadA, ARC34024.1, ARC34025.1, A6J79_07965, ARC34404.1, ARC34405.1, ARC34406.1, ARC34642.1, ARC34643.1, ARC34644.1, ARC34645.1, ARC34646.1, ARC34647.1
Mixed, incl. Terpenoid backbone biosynthesis, and Penicillinase repressor: ARC33059.1, ARC33060.1, ARC33061.1, ARC33542.1, ARC33543.1, mvk, mvaD, ARC33930.1, fni, ARC33945.1, ARC33946.1, ARC33947.1, ARC33948.1, ARC33949.1, ARC34020.1, ARC34021.1, ARC34022.1, cadA, ARC34024.1, ARC34025.1, A6J79_07965, ARC34404.1, ARC34405.1, ARC34406.1
Mixed, incl. Heavy-metal-associated domain, and Cupredoxin-like domain: ARC33059.1, ARC33060.1, ARC33061.1, ARC34020.1, ARC34021.1, ARC34022.1, cadA, ARC34024.1, ARC34025.1, A6J79_07965, ARC34404.1, ARC34405.1, ARC34406.1
Heavy-metal-associated domain, and Cupredoxin-like domain: ARC33059.1, ARC33060.1, ARC33061.1, cadA, ARC34404.1, ARC34405.1, ARC34406.1
